MapMan bin: Cell cycle organisation > mitosis and meiosis > chromosome segregation > kinetochore proteins > kinetochore assembly protein (CENP-C)
Species: Populus trichocarpa
Database: MapMan bin assignment (PLAZA 5.0)
Identifier: 13.3.2.3.1
Parent bin: Cell cycle organisation > mitosis and meiosis > chromosome segregation > kinetochore proteins

Genes assigned to this bin (2):
- LOC7475741 (centromere protein C)
- LOC7490988 (centromere protein C)
